Target: A6IHL8
Organism: Rattus norvegicus (translated from human by orthology)
Evidence: text mining, prediction, high-throughput screens or automatic expansion of pathway diagrams; not curated as such by hand
Identifier: A6IHL8

Text-mined or predicted regulation:
1. E2f4 regulates transcription of A6IHL8 [HTRIdb, PAZAR, DoRothEA confidence D; PMID 17531812]
2. Transcription factors without a cited paper, each regulates transcription of A6IHL8: A0A8I5ZMQ8, Ets1 [PAZAR, DoRothEA confidence D]